GMP biosynthesis via salvage pathway in Streptococcus milleri

Class: Purine metabolism. Proteins placed by automatic annotation (unreviewed entries).

Sub-pathway: GMP from guanine
Step 1 of 1: hypoxanthine phosphoribosyltransferase (EC 2.4.2.8). Genes: hpt (NCTC11063_00012, A0A380L517)
  GMP + diphosphate = guanine + 5-phospho-alpha-D-ribose 1-diphosphate [RHEA:25424]
  IMP + diphosphate = hypoxanthine + 5-phospho-alpha-D-ribose 1-diphosphate [RHEA:17973]
